# gene11442-v1.0-hybrid targets (part 2 of 2)

Organism: Fragaria vesca
Source: PlantRegMap
Method: promoter scan with the factor's binding motif, no further support

Genes with the motif in their promoter, continued:
gene01227-v1.0-hybrid, gene01680-v1.0-hybrid, gene00455-v1.0-hybrid, gene27109-v1.0-hybrid, gene19583-v1.0-hybrid, gene27904-v1.0-hybrid, gene32326-v1.0-hybrid, gene23008-v1.0-hybrid, gene33827-v1.0-hybrid, gene35205-v1.0-hybrid, gene10398-v1.0-hybrid, gene26299-v1.0-hybrid, gene11087-v1.0-hybrid, gene23207-v1.0-hybrid, gene35156-v1.0-hybrid, gene03097-v1.0-hybrid, gene04489-v1.0-hybrid, gene10338-v1.0-hybrid, gene23175-v1.0-hybrid, gene28603-v1.0-hybrid, gene29654-v1.0-hybrid, gene33943-v1.0-hybrid, gene20691-v1.0-hybrid, gene18909-v1.0-hybrid, gene33916-v1.0-hybrid,
gene34420-v1.0-hybrid, gene13781-v1.0-hybrid, gene12163-v1.0-hybrid, gene25155-v1.0-hybrid, gene17275-v1.0-hybrid, gene32332-v1.0-hybrid, gene07531-v1.0-hybrid, gene18385-v1.0-hybrid, gene05705-v1.0-hybrid, gene29953-v1.0-hybrid, gene27144-v1.0-hybrid, gene12095-v1.0-hybrid, gene19501-v1.0-hybrid, gene12286-v1.0-hybrid, gene03621-v1.0-hybrid, gene04848-v1.0-hybrid, gene19912-v1.0-hybrid, gene14544-v1.0-hybrid, gene11903-v1.0-hybrid, gene08672-v1.0-hybrid, gene27032-v1.0-hybrid, gene01018-v1.0-hybrid, gene00806-v1.0-hybrid, gene04500-v1.0-hybrid, gene16702-v1.0-hybrid,
gene10618-v1.0-hybrid, gene34607-v1.0-hybrid, gene02213-v1.0-hybrid, gene32018-v1.0-hybrid, gene11829-v1.0-hybrid, gene04358-v1.0-hybrid, gene23449-v1.0-hybrid, gene07961-v1.0-hybrid, gene31881-v1.0-hybrid, gene15114-v1.0-hybrid, gene26147-v1.0-hybrid, gene17802-v1.0-hybrid, gene12108-v1.0-hybrid, gene13371-v1.0-hybrid, gene02212-v1.0-hybrid, gene00730-v1.0-hybrid, gene00266-v1.0-hybrid, gene01086-v1.0-hybrid, gene23421-v1.0-hybrid, gene09056-v1.0-hybrid, gene14211-v1.0-hybrid, gene09240-v1.0-hybrid, gene03061-v1.0-hybrid, gene34184-v1.0-hybrid, gene23288-v1.0-hybrid,
gene06785-v1.0-hybrid, gene02199-v1.0-hybrid, gene11390-v1.0-hybrid, gene22250-v1.0-hybrid, gene06171-v1.0-hybrid, gene14126-v1.0-hybrid, gene12794-v1.0-hybrid, gene30668-v1.0-hybrid, gene19914-v1.0-hybrid, gene26879-v1.0-hybrid, gene03695-v1.0-hybrid, gene31377-v1.0-hybrid, gene05153-v1.0-hybrid, gene06085-v1.0-hybrid, gene20762-v1.0-hybrid, gene28511-v1.0-hybrid, gene29815-v1.0-hybrid, gene17498-v1.0-hybrid, gene07962-v1.0-hybrid, gene27988-v1.0-hybrid, gene11328-v1.0-hybrid, gene13924-v1.0-hybrid, gene29996-v1.0-hybrid, gene30992-v1.0-hybrid, gene19129-v1.0-hybrid,
gene18615-v1.0-hybrid, gene30032-v1.0-hybrid, gene34830-v1.0-hybrid, gene27095-v1.0-hybrid, gene19785-v1.0-hybrid, gene20597-v1.0-hybrid, gene18799-v1.0-hybrid, gene28228-v1.0-hybrid, gene10399-v1.0-hybrid, gene08579-v1.0-hybrid, gene22862-v1.0-hybrid, gene34398-v1.0-hybrid, gene29887-v1.0-hybrid, gene04985-v1.0-hybrid, gene28701-v1.0-hybrid, gene05742-v1.0-hybrid, gene16487-v1.0-hybrid, gene17706-v1.0-hybrid, gene00548-v1.0-hybrid, gene12284-v1.0-hybrid, gene26176-v1.0-hybrid, gene31329-v1.0-hybrid, gene11175-v1.0-hybrid, gene26945-v1.0-hybrid, gene19384-v1.0-hybrid,
gene34858-v1.0-hybrid, gene11526-v1.0-hybrid, gene34399-v1.0-hybrid, gene18979-v1.0-hybrid, gene27826-v1.0-hybrid, gene29172-v1.0-hybrid, gene05002-v1.0-hybrid, gene07725-v1.0-hybrid, gene19547-v1.0-hybrid, gene26342-v1.0-hybrid, gene15452-v1.0-hybrid, gene25422-v1.0-hybrid, gene28747-v1.0-hybrid, gene14775-v1.0-hybrid, gene15152-v1.0-hybrid, gene05421-v1.0-hybrid, gene25657-v1.0-hybrid, gene00558-v1.0-hybrid, gene27356-v1.0-hybrid, gene11773-v1.0-hybrid, gene18290-v1.0-hybrid, gene22540-v1.0-hybrid, gene14606-v1.0-hybrid, gene15841-v1.0-hybrid, gene18951-v1.0-hybrid,
gene28684-v1.0-hybrid, gene09743-v1.0-hybrid, gene25802-v1.0-hybrid, gene17603-v1.0-hybrid, gene22840-v1.0-hybrid, gene11620-v1.0-hybrid, gene06335-v1.0-hybrid, gene29811-v1.0-hybrid, gene11837-v1.0-hybrid, gene27951-v1.0-hybrid, gene18547-v1.0-hybrid, gene17115-v1.0-hybrid, gene00244-v1.0-hybrid, gene31724-v1.0-hybrid, gene01249-v1.0-hybrid, gene34558-v1.0-hybrid, gene27088-v1.0-hybrid, gene34421-v1.0-hybrid, gene21305-v1.0-hybrid, gene29463-v1.0-hybrid, gene01133-v1.0-hybrid, gene24103-v1.0-hybrid, gene30090-v1.0-hybrid, gene07664-v1.0-hybrid, gene23561-v1.0-hybrid,
gene20443-v1.0-hybrid, gene04773-v1.0-hybrid, gene15228-v1.0-hybrid, gene26046-v1.0-hybrid, gene11018-v1.0-hybrid, gene23447-v1.0-hybrid, gene31199-v1.0-hybrid, gene04912-v1.0-hybrid, gene24258-v1.0-hybrid, gene15962-v1.0-hybrid, gene22265-v1.0-hybrid, gene08446-v1.0-hybrid, gene01581-v1.0-hybrid, gene26340-v1.0-hybrid, gene12611-v1.0-hybrid, gene33917-v1.0-hybrid, gene26920-v1.0-hybrid, gene31367-v1.0-hybrid, gene06547-v1.0-hybrid, gene29782-v1.0-hybrid, gene30958-v1.0-hybrid, gene00882-v1.0-hybrid, gene12183-v1.0-hybrid, gene12181-v1.0-hybrid, gene11264-v1.0-hybrid,
gene34583-v1.0-hybrid, gene00793-v1.0-hybrid, gene24698-v1.0-hybrid, gene06477-v1.0-hybrid, gene00381-v1.0-hybrid, gene06005-v1.0-hybrid, gene25616-v1.0-hybrid, gene08585-v1.0-hybrid, gene34356-v1.0-hybrid, gene07896-v1.0-hybrid, gene18827-v1.0-hybrid, gene17299-v1.0-hybrid, gene07707-v1.0-hybrid, gene27266-v1.0-hybrid, gene31224-v1.0-hybrid, gene11520-v1.0-hybrid, gene11205-v1.0-hybrid, gene31477-v1.0-hybrid, gene30400-v1.0-hybrid, gene07041-v1.0-hybrid, gene24110-v1.0-hybrid, gene26163-v1.0-hybrid, gene02208-v1.0-hybrid, gene34352-v1.0-hybrid, gene31169-v1.0-hybrid,
gene08218-v1.0-hybrid, gene26398-v1.0-hybrid, gene11310-v1.0-hybrid, gene13432-v1.0-hybrid, gene13539-v1.0-hybrid, gene04813-v1.0-hybrid, gene34443-v1.0-hybrid, gene01705-v1.0-hybrid, gene23703-v1.0-hybrid, gene16494-v1.0-hybrid, gene22333-v1.0-hybrid, gene24348-v1.0-hybrid, gene27289-v1.0-hybrid, gene18881-v1.0-hybrid, gene32123-v1.0-hybrid, gene26265-v1.0-hybrid, gene31633-v1.0-hybrid, gene24135-v1.0-hybrid, gene30021-v1.0-hybrid, gene04506-v1.0-hybrid, gene20259-v1.0-hybrid, gene11798-v1.0-hybrid, gene17078-v1.0-hybrid, gene15260-v1.0-hybrid, gene27194-v1.0-hybrid,
gene22879-v1.0-hybrid, gene25642-v1.0-hybrid, gene12632-v1.0-hybrid, gene13388-v1.0-hybrid, gene00818-v1.0-hybrid, gene01570-v1.0-hybrid, gene06166-v1.0-hybrid, gene17707-v1.0-hybrid, gene24367-v1.0-hybrid, gene17947-v1.0-hybrid, gene08705-v1.0-hybrid, gene15133-v1.0-hybrid, gene16837-v1.0-hybrid, gene03873-v1.0-hybrid, gene10639-v1.0-hybrid, gene32700-v1.0-hybrid, gene13501-v1.0-hybrid, gene28913-v1.0-hybrid, gene27189-v1.0-hybrid, gene22941-v1.0-hybrid, gene16685-v1.0-hybrid, gene34644-v1.0-hybrid, gene24332-v1.0-hybrid, gene00712-v1.0-hybrid, gene11380-v1.0-hybrid,
gene23597-v1.0-hybrid, gene28073-v1.0-hybrid, gene27402-v1.0-hybrid, gene08568-v1.0-hybrid, gene12922-v1.0-hybrid, gene27912-v1.0-hybrid, gene25547-v1.0-hybrid, gene14026-v1.0-hybrid, gene25587-v1.0-hybrid, gene27798-v1.0-hybrid, gene33969-v1.0-hybrid, gene00914-v1.0-hybrid, gene20327-v1.0-hybrid, gene15223-v1.0-hybrid, gene21500-v1.0-hybrid, gene17566-v1.0-hybrid, gene05348-v1.0-hybrid, gene00258-v1.0-hybrid, gene02489-v1.0-hybrid, gene24936-v1.0-hybrid, gene05899-v1.0-hybrid, gene08741-v1.0-hybrid, gene35043-v1.0-hybrid, gene10013-v1.0-hybrid, gene01349-v1.0-hybrid,
gene30836-v1.0-hybrid, gene34364-v1.0-hybrid, gene25717-v1.0-hybrid, gene12529-v1.0-hybrid, gene30894-v1.0-hybrid, gene02287-v1.0-hybrid, gene06681-v1.0-hybrid, gene02472-v1.0-hybrid, gene28524-v1.0-hybrid, gene07072-v1.0-hybrid, gene16587-v1.0-hybrid, gene00704-v1.0-hybrid, gene04556-v1.0-hybrid, gene27503-v1.0-hybrid, gene15608-v1.0-hybrid, gene03167-v1.0-hybrid, gene06567-v1.0-hybrid, gene01330-v1.0-hybrid, gene10103-v1.0-hybrid, gene01823-v1.0-hybrid, gene19886-v1.0-hybrid, gene18949-v1.0-hybrid, gene02404-v1.0-hybrid, gene27909-v1.0-hybrid, gene03133-v1.0-hybrid,
gene27683-v1.0-hybrid, gene06738-v1.0-hybrid, gene16508-v1.0-hybrid, gene28237-v1.0-hybrid, gene07991-v1.0-hybrid, gene31573-v1.0-hybrid, gene27068-v1.0-hybrid, gene24554-v1.0-hybrid, gene06779-v1.0-hybrid, gene25352-v1.0-hybrid, gene02021-v1.0-hybrid, gene20066-v1.0-hybrid, gene32043-v1.0-hybrid, gene13505-v1.0-hybrid, gene00913-v1.0-hybrid, gene32405-v1.0-hybrid, gene21581-v1.0-hybrid, gene29176-v1.0-hybrid, gene14446-v1.0-hybrid, gene02526-v1.0-hybrid, gene31624-v1.0-hybrid, gene04947-v1.0-hybrid, gene10984-v1.0-hybrid, gene27397-v1.0-hybrid, gene31436-v1.0-hybrid,
gene09160-v1.0-hybrid, gene27928-v1.0-hybrid, gene08730-v1.0-hybrid, gene00334-v1.0-hybrid, gene14032-v1.0-hybrid, gene28532-v1.0-hybrid, gene35095-v1.0-hybrid, gene06114-v1.0-hybrid, gene22683-v1.0-hybrid, gene13197-v1.0-hybrid, gene11632-v1.0-hybrid, gene21938-v1.0-hybrid, gene04770-v1.0-hybrid, gene04441-v1.0-hybrid, gene00952-v1.0-hybrid, gene17162-v1.0-hybrid, gene16506-v1.0-hybrid, gene25453-v1.0-hybrid, gene26515-v1.0-hybrid, gene00848-v1.0-hybrid, gene00383-v1.0-hybrid, gene16923-v1.0-hybrid, gene03106-v1.0-hybrid, gene14684-v1.0-hybrid, gene12438-v1.0-hybrid,
gene00738-v1.0-hybrid, gene00340-v1.0-hybrid, gene31041-v1.0-hybrid, gene00835-v1.0-hybrid, gene13800-v1.0-hybrid, gene03958-v1.0-hybrid, gene29780-v1.0-hybrid, gene13968-v1.0-hybrid, gene19107-v1.0-hybrid, gene06929-v1.0-hybrid, gene15761-v1.0-hybrid, gene29301-v1.0-hybrid, gene33824-v1.0-hybrid, gene30976-v1.0-hybrid, gene07583-v1.0-hybrid, gene05330-v1.0-hybrid, gene26448-v1.0-hybrid, gene20592-v1.0-hybrid, gene08056-v1.0-hybrid, gene03098-v1.0-hybrid, gene34269-v1.0-hybrid, gene09188-v1.0-hybrid, gene17473-v1.0-hybrid, gene01120-v1.0-hybrid, gene01236-v1.0-hybrid,
gene20901-v1.0-hybrid, gene07392-v1.0-hybrid, gene30870-v1.0-hybrid, gene10356-v1.0-hybrid, gene27903-v1.0-hybrid, gene19090-v1.0-hybrid, gene17313-v1.0-hybrid, gene11307-v1.0-hybrid, gene35173-v1.0-hybrid, gene01552-v1.0-hybrid, gene27150-v1.0-hybrid, gene13528-v1.0-hybrid, gene04272-v1.0-hybrid, gene30929-v1.0-hybrid, gene15473-v1.0-hybrid, gene27298-v1.0-hybrid, gene25606-v1.0-hybrid, gene34134-v1.0-hybrid, gene15326-v1.0-hybrid, gene29187-v1.0-hybrid, gene01580-v1.0-hybrid, gene06791-v1.0-hybrid, gene18492-v1.0-hybrid, gene20217-v1.0-hybrid, gene02316-v1.0-hybrid,
gene12301-v1.0-hybrid, gene24851-v1.0-hybrid, gene31553-v1.0-hybrid, gene25759-v1.0-hybrid, gene02544-v1.0-hybrid, gene11140-v1.0-hybrid, gene08618-v1.0-hybrid, gene03914-v1.0-hybrid, gene00826-v1.0-hybrid, gene31586-v1.0-hybrid, gene14861-v1.0-hybrid, gene22566-v1.0-hybrid, gene33820-v1.0-hybrid, gene17578-v1.0-hybrid, gene01504-v1.0-hybrid, gene21438-v1.0-hybrid, gene07461-v1.0-hybrid, gene22501-v1.0-hybrid, gene33977-v1.0-hybrid, gene03889-v1.0-hybrid, gene02432-v1.0-hybrid, gene06879-v1.0-hybrid, gene24948-v1.0-hybrid, gene31630-v1.0-hybrid, gene26287-v1.0-hybrid,
gene05812-v1.0-hybrid, gene17715-v1.0-hybrid, gene28494-v1.0-hybrid, gene02456-v1.0-hybrid, gene35206-v1.0-hybrid, gene13703-v1.0-hybrid, gene30868-v1.0-hybrid, gene00849-v1.0-hybrid, gene18504-v1.0-hybrid, gene06167-v1.0-hybrid, gene02543-v1.0-hybrid, gene08663-v1.0-hybrid, gene20117-v1.0-hybrid, gene30286-v1.0-hybrid, gene30445-v1.0-hybrid, gene13538-v1.0-hybrid, gene06625-v1.0-hybrid, gene26638-v1.0-hybrid, gene23796-v1.0-hybrid, gene22861-v1.0-hybrid, gene10016-v1.0-hybrid, gene32120-v1.0-hybrid, gene11880-v1.0-hybrid, gene09693-v1.0-hybrid, gene20236-v1.0-hybrid,
gene04218-v1.0-hybrid, gene11469-v1.0-hybrid, gene16924-v1.0-hybrid, gene10194-v1.0-hybrid, gene18698-v1.0-hybrid, gene11752-v1.0-hybrid, gene34281-v1.0-hybrid, gene22819-v1.0-hybrid, gene23403-v1.0-hybrid, gene08058-v1.0-hybrid, gene14085-v1.0-hybrid, gene20798-v1.0-hybrid, gene06087-v1.0-hybrid, gene25540-v1.0-hybrid, gene06721-v1.0-hybrid, gene12113-v1.0-hybrid, gene07572-v1.0-hybrid, gene24136-v1.0-hybrid, gene23516-v1.0-hybrid, gene09290-v1.0-hybrid, gene15290-v1.0-hybrid, gene08875-v1.0-hybrid, gene06893-v1.0-hybrid, gene25716-v1.0-hybrid, gene34519-v1.0-hybrid,
gene01832-v1.0-hybrid, gene29740-v1.0-hybrid, gene28091-v1.0-hybrid, gene21612-v1.0-hybrid, gene25399-v1.0-hybrid, gene13675-v1.0-hybrid, gene16527-v1.0-hybrid, gene29387-v1.0-hybrid, gene15132-v1.0-hybrid, gene34005-v1.0-hybrid, gene34136-v1.0-hybrid, gene20356-v1.0-hybrid, gene17801-v1.0-hybrid, gene08374-v1.0-hybrid, gene07776-v1.0-hybrid, gene34363-v1.0-hybrid, gene14785-v1.0-hybrid, gene15472-v1.0-hybrid, gene23253-v1.0-hybrid, gene21389-v1.0-hybrid, gene26948-v1.0-hybrid, gene00946-v1.0-hybrid, gene17728-v1.0-hybrid, gene07563-v1.0-hybrid, gene06623-v1.0-hybrid,
gene04571-v1.0-hybrid, gene20551-v1.0-hybrid, gene12272-v1.0-hybrid, gene16408-v1.0-hybrid, gene18630-v1.0-hybrid, gene17711-v1.0-hybrid, gene01982-v1.0-hybrid, gene12329-v1.0-hybrid, gene21315-v1.0-hybrid, gene28636-v1.0-hybrid, gene04555-v1.0-hybrid, gene28567-v1.0-hybrid, gene21716-v1.0-hybrid, gene25746-v1.0-hybrid, gene18632-v1.0-hybrid, gene34614-v1.0-hybrid, gene23392-v1.0-hybrid, gene30753-v1.0-hybrid, gene23495-v1.0-hybrid, gene15457-v1.0-hybrid, gene21572-v1.0-hybrid, gene04869-v1.0-hybrid, gene24562-v1.0-hybrid, gene31318-v1.0-hybrid, gene07808-v1.0-hybrid,
gene08768-v1.0-hybrid, gene06425-v1.0-hybrid, gene12763-v1.0-hybrid, gene03668-v1.0-hybrid, gene17335-v1.0-hybrid, gene23475-v1.0-hybrid, gene01758-v1.0-hybrid, gene05094-v1.0-hybrid, gene17881-v1.0-hybrid, gene28341-v1.0-hybrid, gene28783-v1.0-hybrid, gene19793-v1.0-hybrid, gene12012-v1.0-hybrid, gene00678-v1.0-hybrid, gene20925-v1.0-hybrid, gene29912-v1.0-hybrid, gene23490-v1.0-hybrid, gene24545-v1.0-hybrid, gene08631-v1.0-hybrid, gene01325-v1.0-hybrid, gene25981-v1.0-hybrid, gene22729-v1.0-hybrid, gene08423-v1.0-hybrid, gene10705-v1.0-hybrid, gene19266-v1.0-hybrid,
gene12080-v1.0-hybrid, gene04387-v1.0-hybrid, gene23073-v1.0-hybrid, gene07351-v1.0-hybrid, gene05649-v1.0-hybrid, gene12728-v1.0-hybrid, gene25542-v1.0-hybrid, gene10743-v1.0-hybrid, gene34631-v1.0-hybrid, gene27454-v1.0-hybrid, gene18460-v1.0-hybrid, gene24338-v1.0-hybrid, gene05833-v1.0-hybrid, gene00787-v1.0-hybrid, gene30194-v1.0-hybrid, gene23749-v1.0-hybrid, gene10746-v1.0-hybrid, gene02173-v1.0-hybrid, gene06113-v1.0-hybrid, gene18855-v1.0-hybrid, gene33888-v1.0-hybrid, gene27795-v1.0-hybrid, gene32186-v1.0-hybrid, gene12944-v1.0-hybrid, gene20435-v1.0-hybrid,
gene27911-v1.0-hybrid, gene09568-v1.0-hybrid, gene00634-v1.0-hybrid, gene08474-v1.0-hybrid, gene22186-v1.0-hybrid, gene26103-v1.0-hybrid, gene28437-v1.0-hybrid, gene16797-v1.0-hybrid, gene16969-v1.0-hybrid, gene31549-v1.0-hybrid, gene29450-v1.0-hybrid, gene18207-v1.0-hybrid, gene06160-v1.0-hybrid, gene23581-v1.0-hybrid, gene26831-v1.0-hybrid, gene27019-v1.0-hybrid, gene05704-v1.0-hybrid, gene02457-v1.0-hybrid, gene21024-v1.0-hybrid, gene10744-v1.0-hybrid, gene28216-v1.0-hybrid, gene03840-v1.0-hybrid, gene00321-v1.0-hybrid, gene28323-v1.0-hybrid, gene30971-v1.0-hybrid,
gene15992-v1.0-hybrid, gene09533-v1.0-hybrid, gene25198-v1.0-hybrid, gene05660-v1.0-hybrid, gene06637-v1.0-hybrid, gene25865-v1.0-hybrid, gene32656-v1.0-hybrid, gene10668-v1.0-hybrid, gene16497-v1.0-hybrid, gene01753-v1.0-hybrid, gene16926-v1.0-hybrid, gene24807-v1.0-hybrid, gene00974-v1.0-hybrid, gene15292-v1.0-hybrid, gene05050-v1.0-hybrid, gene23594-v1.0-hybrid, gene26613-v1.0-hybrid, gene21574-v1.0-hybrid, gene15618-v1.0-hybrid, gene05047-v1.0-hybrid, gene01593-v1.0-hybrid, gene10261-v1.0-hybrid, gene00866-v1.0-hybrid, gene13037-v1.0-hybrid, gene07994-v1.0-hybrid,
gene03087-v1.0-hybrid, gene00438-v1.0-hybrid, gene10948-v1.0-hybrid, gene30363-v1.0-hybrid, gene13610-v1.0-hybrid, gene18008-v1.0-hybrid, gene05170-v1.0-hybrid, gene31447-v1.0-hybrid, gene03044-v1.0-hybrid, gene04933-v1.0-hybrid, gene13349-v1.0-hybrid, gene31455-v1.0-hybrid, gene24715-v1.0-hybrid, gene31302-v1.0-hybrid, gene08726-v1.0-hybrid, gene31220-v1.0-hybrid, gene34608-v1.0-hybrid, gene12473-v1.0-hybrid, gene28261-v1.0-hybrid, gene18462-v1.0-hybrid, gene12019-v1.0-hybrid, gene06704-v1.0-hybrid, gene34910-v1.0-hybrid, gene28229-v1.0-hybrid, gene06358-v1.0-hybrid,
gene13421-v1.0-hybrid, gene28306-v1.0-hybrid, gene15619-v1.0-hybrid, gene18714-v1.0-hybrid, gene28157-v1.0-hybrid, gene12630-v1.0-hybrid, gene09861-v1.0-hybrid, gene25274-v1.0-hybrid, gene14014-v1.0-hybrid, gene30858-v1.0-hybrid, gene28095-v1.0-hybrid, gene19579-v1.0-hybrid, gene02227-v1.0-hybrid, gene02118-v1.0-hybrid, gene20237-v1.0-hybrid, gene05500-v1.0-hybrid, gene20566-v1.0-hybrid, gene12049-v1.0-hybrid, gene17752-v1.0-hybrid, gene21490-v1.0-hybrid, gene03327-v1.0-hybrid, gene15399-v1.0-hybrid, gene00387-v1.0-hybrid, gene06868-v1.0-hybrid, gene25590-v1.0-hybrid,
gene11238-v1.0-hybrid, gene20602-v1.0-hybrid, gene21768-v1.0-hybrid, gene00370-v1.0-hybrid, gene28187-v1.0-hybrid, gene13664-v1.0-hybrid, gene09931-v1.0-hybrid, gene32316-v1.0-hybrid, gene27064-v1.0-hybrid, gene35161-v1.0-hybrid, gene06115-v1.0-hybrid, gene23670-v1.0-hybrid, gene00560-v1.0-hybrid, gene07423-v1.0-hybrid, gene12678-v1.0-hybrid, gene17260-v1.0-hybrid, gene17366-v1.0-hybrid, gene15419-v1.0-hybrid, gene27639-v1.0-hybrid, gene03151-v1.0-hybrid, gene14217-v1.0-hybrid, gene01152-v1.0-hybrid, gene24766-v1.0-hybrid, gene05977-v1.0-hybrid, gene34991-v1.0-hybrid,
gene19868-v1.0-hybrid, gene06514-v1.0-hybrid, gene03062-v1.0-hybrid, gene25924-v1.0-hybrid, gene20263-v1.0-hybrid, gene09795-v1.0-hybrid, gene12360-v1.0-hybrid, gene19462-v1.0-hybrid, gene12838-v1.0-hybrid, gene09535-v1.0-hybrid, gene34159-v1.0-hybrid, gene12990-v1.0-hybrid, gene05608-v1.0-hybrid, gene17978-v1.0-hybrid, gene21615-v1.0-hybrid, gene04449-v1.0-hybrid, gene16883-v1.0-hybrid, gene27741-v1.0-hybrid, gene12215-v1.0-hybrid, gene29945-v1.0-hybrid, gene01558-v1.0-hybrid, gene21091-v1.0-hybrid, gene11331-v1.0-hybrid, gene19163-v1.0-hybrid, gene23925-v1.0-hybrid,
gene35140-v1.0-hybrid, gene18157-v1.0-hybrid, gene32224-v1.0-hybrid, gene06682-v1.0-hybrid, gene26306-v1.0-hybrid, gene03577-v1.0-hybrid, gene31718-v1.0-hybrid, gene20096-v1.0-hybrid, gene28657-v1.0-hybrid, gene06419-v1.0-hybrid, gene17028-v1.0-hybrid, gene18225-v1.0-hybrid, gene08287-v1.0-hybrid, gene27941-v1.0-hybrid, gene17174-v1.0-hybrid, gene21552-v1.0-hybrid, gene03447-v1.0-hybrid, gene06603-v1.0-hybrid, gene22052-v1.0-hybrid, gene28741-v1.0-hybrid, gene30427-v1.0-hybrid, gene33890-v1.0-hybrid, gene11750-v1.0-hybrid, gene00129-v1.0-hybrid, gene24003-v1.0-hybrid,
gene29089-v1.0-hybrid, gene31262-v1.0-hybrid, gene27997-v1.0-hybrid, gene12359-v1.0-hybrid, gene27679-v1.0-hybrid, gene07047-v1.0-hybrid, gene12224-v1.0-hybrid, gene34359-v1.0-hybrid, gene21310-v1.0-hybrid, gene15154-v1.0-hybrid, gene18443-v1.0-hybrid, gene35123-v1.0-hybrid, gene12880-v1.0-hybrid, gene28036-v1.0-hybrid, gene34948-v1.0-hybrid, gene31445-v1.0-hybrid, gene23499-v1.0-hybrid, gene28421-v1.0-hybrid, gene32159-v1.0-hybrid, gene13952-v1.0-hybrid, gene09465-v1.0-hybrid, gene08863-v1.0-hybrid, gene01721-v1.0-hybrid, gene31951-v1.0-hybrid, gene21455-v1.0-hybrid,
gene07408-v1.0-hybrid, gene04448-v1.0-hybrid, gene08338-v1.0-hybrid, gene30399-v1.0-hybrid, gene19918-v1.0-hybrid, gene31703-v1.0-hybrid, gene02347-v1.0-hybrid, gene34161-v1.0-hybrid, gene02690-v1.0-hybrid, gene10772-v1.0-hybrid, gene04260-v1.0-hybrid, gene24230-v1.0-hybrid, gene18756-v1.0-hybrid, gene25366-v1.0-hybrid, gene30067-v1.0-hybrid, gene15025-v1.0-hybrid, gene26733-v1.0-hybrid, gene25588-v1.0-hybrid, gene30328-v1.0-hybrid, gene35195-v1.0-hybrid, gene14229-v1.0-hybrid, gene18876-v1.0-hybrid, gene16573-v1.0-hybrid, gene18251-v1.0-hybrid, gene03725-v1.0-hybrid,
gene13665-v1.0-hybrid, gene05485-v1.0-hybrid, gene19254-v1.0-hybrid, gene31058-v1.0-hybrid, gene32104-v1.0-hybrid, gene17693-v1.0-hybrid, gene07606-v1.0-hybrid, gene26446-v1.0-hybrid, gene08243-v1.0-hybrid, gene24248-v1.0-hybrid, gene08557-v1.0-hybrid, gene34617-v1.0-hybrid, gene11726-v1.0-hybrid, gene34744-v1.0-hybrid, gene27819-v1.0-hybrid, gene27143-v1.0-hybrid, gene16694-v1.0-hybrid, gene24579-v1.0-hybrid, gene01908-v1.0-hybrid, gene34603-v1.0-hybrid, gene23810-v1.0-hybrid, gene09567-v1.0-hybrid, gene24761-v1.0-hybrid, gene25860-v1.0-hybrid, gene22081-v1.0-hybrid,
gene26180-v1.0-hybrid, gene12744-v1.0-hybrid, gene22874-v1.0-hybrid, gene22950-v1.0-hybrid, gene07361-v1.0-hybrid, gene30481-v1.0-hybrid, gene30200-v1.0-hybrid, gene34093-v1.0-hybrid, gene06177-v1.0-hybrid, gene21709-v1.0-hybrid, gene04277-v1.0-hybrid, gene07044-v1.0-hybrid, gene17461-v1.0-hybrid, gene05510-v1.0-hybrid, gene29154-v1.0-hybrid, gene08126-v1.0-hybrid, gene14591-v1.0-hybrid, gene29832-v1.0-hybrid, gene25437-v1.0-hybrid, gene33942-v1.0-hybrid, gene34462-v1.0-hybrid, gene00092-v1.0-hybrid, gene21361-v1.0-hybrid, gene05065-v1.0-hybrid, gene34149-v1.0-hybrid,
gene05768-v1.0-hybrid, gene30683-v1.0-hybrid, gene13877-v1.0-hybrid, gene13940-v1.0-hybrid, gene11559-v1.0-hybrid, gene34357-v1.0-hybrid, gene29369-v1.0-hybrid, gene10014-v1.0-hybrid, gene14691-v1.0-hybrid, gene29779-v1.0-hybrid, gene27825-v1.0-hybrid, gene20748-v1.0-hybrid, gene35163-v1.0-hybrid, gene06689-v1.0-hybrid, gene30909-v1.0-hybrid
